EMBL GEMs Acetobacterium dehalogenans DSM 11527: Methylglyoxal Metabolism
Organism: Acetobacterium dehalogenans DSM 11527
7 reactions and 9 genes.
The model file names no subsystems; reactions are grouped by the subsystem or pathway that their identifiers have in BiGG, VMH, KEGG or MetaCyc, so a group may be only a fragment of its pathway.

- Dihydroxyacetone phosphate => Methylglyoxal + Phosphate in the cytosol. Methylglyoxal synthase (EC 4.2.3.3), encoded by WP_026394221.1 or WP_026395744.1 (can also be spontaneous).
- H+ + Methylglyoxal + NADPH => Acetol + NADP+ in the cytosol. Aldose reductase (methylglyoxal) (EC 1.1.1.-), encoded by WP_026393722.1.
- H+ + Methylglyoxal + NADH => D-Lactaldehyde + NAD+ in the cytosol. D-Lactaldehyde:NAD+ 1-oxidoreductase (EC 1.1.1.79), encoded by WP_026394348.1.
- H+ + D-Lactaldehyde + NADH <=> (R)-Propane-1,2-diol + NAD+ in the cytosol. Lacaldehyde reductase (R-propane-1,2-diol forming) (EC 1.1.1.77), encoded by WP_026395603.1.
- H+ + Methylglyoxal + NADPH => L-Lactaldehyde + NADP+ in the cytosol. L-Lactaldehyde:NADP+ 1-oxidoreductase (EC 1.2.1.49), no gene assigned.
- Reduced glutathione + Methylglyoxal => (R)-S-Lactoylglutathione in the cytosol. Lactoylglutathione lyase (EC 4.4.1.5), encoded by WP_026393137.1.
- H2O + (R)-S-Lactoylglutathione => Reduced glutathione + H+ + D-Lactate in the cytosol. Hydroxyacylglutathione hydrolase (EC 3.1.2.6), encoded by WP_026394066.1 or WP_026395278.1 or WP_026395489.1.

Genes: WP_026393722.1, WP_026394066.1, WP_026395278.1, WP_026395489.1, WP_026394348.1, WP_026395603.1, WP_026393137.1, WP_026394221.1, WP_026395744.1